A KEGG organism pathway
Organism: Bacteroides nordii (Prokaryotes > Bacteria > Bacteroidota > Bacteroides)
The steps and any description are KEGG's general ones. This genome's genes are matched to them by orthology.

[Reactions]
* L-Tyrosine => L-Tyrosyl-tRNA(Tyr). ATP + L-Tyrosine + tRNA(Tyr) <=> AMP + Diphosphate + L-Tyrosyl-tRNA(Tyr) (R02918, EC 6.1.1.1). Catalysed by tyrosyl-tRNA synthetase: tyrS (K8P02_18670).
* L-Alanine => L-Alanyl-tRNA. ATP + L-Alanine + tRNA(Ala) <=> AMP + Diphosphate + L-Alanyl-tRNA (R03038, EC 6.1.1.7). Catalysed by alanyl-tRNA synthetase: alaS (K8P02_00415).
* L-Arginine => L-Arginyl-tRNA(Arg). ATP + L-Arginine + tRNA(Arg) <=> AMP + Diphosphate + L-Arginyl-tRNA(Arg) (R03646, EC 6.1.1.19). Catalysed by arginyl-tRNA synthetase: argS (K8P02_16930).
* L-Asparagine => L-Asparaginyl-tRNA(Asn). ATP + L-Asparagine + tRNA(Asn) <=> AMP + Diphosphate + L-Asparaginyl-tRNA(Asn) (R03648, EC 6.1.1.22). Catalysed by asparaginyl-tRNA synthetase: asnS (K8P02_14760).
* L-Cysteine => L-Cysteinyl-tRNA(Cys). ATP + L-Cysteine + tRNA(Cys) <=> AMP + Diphosphate + L-Cysteinyl-tRNA(Cys) (R03650, EC 6.1.1.16). Catalysed by cysteinyl-tRNA synthetase: cysS (K8P02_19235).
* L-Glutamine => Glutaminyl-tRNA. ATP + L-Glutamine + tRNA(Gln) <=> AMP + Diphosphate + Glutaminyl-tRNA (R03652, EC 6.1.1.18). Catalysed by glutaminyl-tRNA synthetase: K8P02_10230.
* Glycine => Glycyl-tRNA(Gly). ATP + Glycine + tRNA(Gly) <=> AMP + Diphosphate + Glycyl-tRNA(Gly) (R03654, EC 6.1.1.14). Catalysed by glycyl-tRNA synthetase: K8P02_20125.
* L-Histidine => L-Histidyl-tRNA(His). ATP + L-Histidine + tRNA(His) <=> AMP + Diphosphate + L-Histidyl-tRNA(His) (R03655, EC 6.1.1.21). Catalysed by histidyl-tRNA synthetase: hisS (K8P02_12925).
* L-Isoleucine => L-Isoleucyl-tRNA(Ile). ATP + L-Isoleucine + tRNA(Ile) <=> AMP + Diphosphate + L-Isoleucyl-tRNA(Ile) (R03656, EC 6.1.1.5). Catalysed by isoleucyl-tRNA synthetase: ileS (K8P02_07905).
* L-Leucine => L-Leucyl-tRNA. ATP + L-Leucine + tRNA(Leu) <=> AMP + Diphosphate + L-Leucyl-tRNA (R03657, EC 6.1.1.4). Catalysed by leucyl-tRNA synthetase: leuS (K8P02_18105).
* L-Lysine => L-Lysyl-tRNA. ATP + L-Lysine + tRNA(Lys) <=> AMP + Diphosphate + L-Lysyl-tRNA (R03658, EC 6.1.1.6). Catalysed by lysyl-tRNA synthetase, class II: lysS (K8P02_13555).
* L-Methionine => L-Methionyl-tRNA. ATP + L-Methionine + tRNA(Met) <=> AMP + Diphosphate + L-Methionyl-tRNA (R03659, EC 6.1.1.10). Catalysed by methionyl-tRNA synthetase: metG (K8P02_17485).
* L-Methionyl-tRNA + 10-Formyltetrahydrofolate <=> Tetrahydrofolate + N-Formylmethionyl-tRNA (R03940, EC 2.1.2.9). Catalysed by methionyl-tRNA formyltransferase: fmt (K8P02_13935).
* L-Phenylalanine => L-Phenylalanyl-tRNA(Phe). ATP + L-Phenylalanine + tRNA(Phe) <=> AMP + Diphosphate + L-Phenylalanyl-tRNA(Phe) (R03660, EC 6.1.1.20). Catalysed by phenylalanyl-tRNA synthetase alpha chain: K8P02_12215; phenylalanyl-tRNA synthetase beta chain: pheT (K8P02_06365).
* L-Proline => L-Prolyl-tRNA(Pro). ATP + L-Proline + tRNA(Pro) <=> AMP + Diphosphate + L-Prolyl-tRNA(Pro) (R03661, EC 6.1.1.15). Catalysed by prolyl-tRNA synthetase: proS (K8P02_07165).
* L-Serine => L-Seryl-tRNA(Ser). ATP + L-Serine + tRNA(Ser) <=> AMP + Diphosphate + L-Seryl-tRNA(Ser) (R03662, EC 6.1.1.11). Catalysed by seryl-tRNA synthetase: serS (K8P02_01730).
* L-Threonine => L-Threonyl-tRNA(Thr). ATP + L-Threonine + tRNA(Thr) <=> AMP + Diphosphate + L-Threonyl-tRNA(Thr) (R03663, EC 6.1.1.3). Catalysed by threonyl-tRNA synthetase: thrS (K8P02_05190).
* L-Tryptophan => L-Tryptophanyl-tRNA(Trp). ATP + L-Tryptophan + tRNA(Trp) <=> AMP + Diphosphate + L-Tryptophanyl-tRNA(Trp) (R03664, EC 6.1.1.2). Catalysed by tryptophanyl-tRNA synthetase: trpS (K8P02_15010).
* L-Valine => L-Valyl-tRNA(Val). ATP + L-Valine + tRNA(Val) <=> AMP + Diphosphate + L-Valyl-tRNA(Val) (R03665, EC 6.1.1.9). Catalysed by valyl-tRNA synthetase: K8P02_02000.
* L-Aspartate => L-Aspartyl-tRNA(Asp). tRNA(Asp) + L-Aspartate + ATP <=> L-Aspartyl-tRNA(Asp) + Diphosphate + AMP (R05577, EC 6.1.1.12). Catalysed by aspartyl-tRNA synthetase: aspS (K8P02_07510).
* L-Glutamate => L-Glutamyl-tRNA(Glu). tRNA(Glu) + L-Glutamate + ATP <=> L-Glutamyl-tRNA(Glu) + Diphosphate + AMP (R05578, EC 6.1.1.17). Catalysed by glutamyl-tRNA synthetase: gltX (K8P02_16040).
* L-Serine => L-Seryl-tRNA(Sec). ATP + L-Serine + tRNA(Sec) <=> AMP + Diphosphate + L-Seryl-tRNA(Sec) (R08218, EC 6.1.1.11). Catalysed by seryl-tRNA synthetase: serS.

[Other genes on the map]
* K8P02_05700: tRNA-Ala [K14218]
* K8P02_11940: tRNA-Ala [K14218]
* K8P02_13020: tRNA-Ala [K14218]
* K8P02_14085: tRNA-Ala [K14218]
* K8P02_15235: tRNA-Ala [K14218]
* K8P02_15445: tRNA-Ala [K14218]
* K8P02_07355: tRNA-Arg [K14219]
* K8P02_07360: tRNA-Arg [K14219]
* K8P02_07365: tRNA-Arg [K14219]
* K8P02_08140: tRNA-Arg [K14219]
* K8P02_13580: tRNA-Arg [K14219]
* K8P02_16970: tRNA-Arg [K14219]
* K8P02_16825: tRNA-Asn [K14220]
* K8P02_16830: tRNA-Asn [K14220]
* K8P02_08420: tRNA-Asp [K14221]
* K8P02_10515: tRNA-Asp [K14221]
* K8P02_10520: tRNA-Asp [K14221]
* K8P02_11610: tRNA-Cys [K14222]
* K8P02_00485: tRNA-Gln [K14223]
* K8P02_18675: tRNA-Gln [K14223]
* K8P02_09675: tRNA-Glu [K14224]
* K8P02_19675: tRNA-Glu [K14224]
* K8P02_01245: tRNA-Gly [K14225]
* K8P02_06560: tRNA-Gly [K14225]
* K8P02_06575: tRNA-Gly [K14225]
* K8P02_06585: tRNA-Gly [K14225]
* K8P02_07155: tRNA-Gly [K14225]
* K8P02_15995: tRNA-Gly [K14225]
* K8P02_20755: tRNA-Gly [K14225]
* K8P02_11675: tRNA-His [K14226]
* K8P02_05695: tRNA-Ile [K14227]
* K8P02_13025: tRNA-Ile [K14227]
* K8P02_14090: tRNA-Ile [K14227]
* K8P02_15240: tRNA-Ile [K14227]
* K8P02_15450: tRNA-Ile [K14227]
* K8P02_06565: tRNA-Leu [K14228]
* K8P02_06570: tRNA-Leu [K14228]
* K8P02_06580: tRNA-Leu [K14228]
* K8P02_16565: tRNA-Leu [K14228]
* K8P02_20105: tRNA-Leu [K14228]
* K8P02_20760: tRNA-Leu [K14228]
* K8P02_07800: tRNA-Lys [K14229]
* K8P02_07825: tRNA-Lys [K14229]
* K8P02_08725: tRNA-Lys [K14229]
* K8P02_21630: tRNA-Lys [K14229]
* K8P02_15380: tRNA-Met [K14230]
* K8P02_17565: tRNA-Ile [K14230]
* K8P02_21455: tRNA-Met [K14230]
* K8P02_14140: tRNA-Phe [K14231]
* K8P02_21110: tRNA-Phe [K14231]
* K8P02_00310: tRNA-Pro [K14232]
* K8P02_07570: tRNA-Pro [K14232]
* K8P02_07575: tRNA-Pro [K14232]
* K8P02_21025: tRNA-Pro [K14232]
* K8P02_01435: tRNA-Ser [K14233]
* K8P02_03620: tRNA-Ser [K14233]
* K8P02_03730: tRNA-Ser [K14233]
* K8P02_03895: tRNA-Ser [K14233]
* K8P02_09670: tRNA-Ser [K14233]
* K8P02_03130: tRNA-Thr [K14234]
* K8P02_05245: tRNA-Thr [K14234]
* K8P02_11545: tRNA-Thr [K14234]
* K8P02_15990: tRNA-Thr [K14234]
* K8P02_16005: tRNA-Thr [K14234]
* K8P02_02570: tRNA-Trp [K14235]
* K8P02_15980: tRNA-Trp [K14235]
* K8P02_01250: tRNA-Tyr [K14236]
* K8P02_16000: tRNA-Tyr [K14236]
* K8P02_14775: tRNA-Val [K14237]
* K8P02_14780: tRNA-Val [K14237]

This pathway is Aminoacyl-tRNA biosynthesis - Bacteroides nordii.
KEGG pathway bno00970
Class: Genetic Information Processing > Translation
